Fatty acid biosynthesis in Actinomadura logoneensis

Class: Lipid metabolism. Proteins placed by automatic annotation (unreviewed entries).

Member: beta-ketoacyl-[acyl-carrier-protein] synthase III (EC 2.3.1.180). Genes: fabH (DZF91_14435, A0A372JME0)
  malonyl-[ACP] + acetyl-CoA + H(+) = 3-oxobutanoyl-[ACP] + CO2 + CoA [RHEA:12080]
Member: 3-oxoacyl-[acyl-carrier-protein] reductase (EC 1.1.1.100). Genes: fabG (DZF91_03545, A0A372JSR7)
  a (3R)-hydroxyacyl-[ACP] + NADP(+) = a 3-oxoacyl-[ACP] + NADPH + H(+) [RHEA:17397]
Member: beta-ketoacyl-[acyl-carrier-protein] synthase I (EC 2.3.1.41); beta-ketoacyl-[acyl-carrier-protein] synthase II (EC 2.3.1.179). Genes: fabF (DZF91_14445, A0A372JM97)
  a fatty acyl-[ACP] + malonyl-[ACP] + H(+) = a 3-oxoacyl-[ACP] + holo-[ACP] + CO2 [RHEA:22836]
  (9Z)-hexadecenoyl-[ACP] + malonyl-[ACP] + H(+) = 3-oxo-(11Z)-octadecenoyl-[ACP] + holo-[ACP] + CO2 [RHEA:55040]
Other members. Genes: acpP (DZF91_14440, A0A372JLU0)
